RNA Polymerase III Transcription Initiation

Organism: Mus musculus
Source: Reactome R-MMU-76046

Inferred computationally, by protein orthology, from the curated human pathway; names of forms and residue numbers follow that pathway's proteins.

Parent pathway: RNA Polymerase III Transcription
Child pathways:
- RNA Polymerase III Transcription Initiation From Type 2 Promoter
- RNA Polymerase III Transcription Initiation From Type 3 Promoter
- RNA Polymerase III Transcription Initiation From Type 1 Promoter

References, PMID: 7357604, 7312050, 6947245, 7357599, 2308839, 2752422

Participating genes (sub-pathways included) (33): Bdp1, Brf1, Brf2, Crcp, Gtf3a, Gtf3c1, Gtf3c2, Gtf3c3, Gtf3c4, Gtf3c5, Gtf3c6, Polr1c, Polr2e, Polr2f, Polr2h, Polr2k, Polr2l, Polr3a, Polr3b, Polr3c, Polr3d, Polr3e, Polr3f, Polr3g, Polr3gl, Polr3h, Pou2f1, Snapc1, Snapc2, Snapc3, Snapc4, Snapc5, Tbp